Organism: Buttiauxella agrestis ATCC 33320. Proteins placed by automatic annotation (unreviewed entries).

Sub-pathway: GMP from guanine
Step 1 of 1: hypoxanthine phosphoribosyltransferase (EC 2.4.2.8); xanthine phosphoribosyltransferase (EC 2.4.2.22). Genes: gpt (GBAG_0733, A0A085GIS8)
  IMP + diphosphate = hypoxanthine + 5-phospho-alpha-D-ribose 1-diphosphate [RHEA:17973]
  GMP + diphosphate = guanine + 5-phospho-alpha-D-ribose 1-diphosphate [RHEA:25424]
  XMP + diphosphate = xanthine + 5-phospho-alpha-D-ribose 1-diphosphate [RHEA:10800]

Not placed at a step:
Member: inosine kinase (EC 2.7.1.73). Genes: gsk (GBAG_0877, A0A085GI93)
  guanosine + ATP = GMP + ADP + H(+) [RHEA:27710]
  inosine + ATP = IMP + ADP + H(+) [RHEA:21140]

Pathway: GMP biosynthesis via salvage pathway (purine metabolism) in Buttiauxella agrestis ATCC 33320.
